Regulon: AALP_AA2G151400 targets
Species: Arabis alpina
Database: PlantRegMap
Method: promoter motif matches that lie in conserved elements or pass the FunTFBS conservation filter

Targets with a functional binding site (FunTFBS) (165):
AALP_AA1G313800, AALP_AA8G021100, AALP_AA8G030300, AALP_AA5G046500, AALP_AA8G149100, AALP_AA7G275800, AALP_AA8G485000, AALP_AA7G158800, AALP_AA8G170600, AALP_AA3G157700, AALP_AA3G070100, AALP_AA8G114500, AALP_AA3G215400, AALP_AA6G105800, AALP_AA5G173500, AALP_AA8G446200, AALP_AA6G297000, AALP_AA5G144800, AALP_AA5G010800, AALP_AA3G375000, AALP_AA8G109000, AALP_AA7G083500, AALP_AA8G129200, AALP_AA5G049400, AALP_AA8G408600,
AALP_AA7G253500, AALP_AA5G040200, AALP_AA1G177500, AALP_AA2G112300, AALP_AA1G194000, AALP_AA1G091000, AALP_AA8G225900, AALP_AA4G199400, AALP_AA3G110900, AALP_AA6G240400, AALP_AA8G091900, AALP_AA7G208900, AALP_AA1G019000, AALP_AA3G167600, AALP_AA3G214700, AALP_AA5G141300, AALP_AA1G018000, AALP_AA6G177400, AALP_AA8G376300, AALP_AA8G424500, AALP_AA1G061200, AALP_AA3G109900, AALP_AA8G432000, AALP_AA8G500900, AALP_AA7G127100,
AALP_AA8G375100, AALP_AA3G126900, AALP_AA3G006400, AALP_AA6G265500, AALP_AA1G308800, AALP_AA8G349200, AALP_AA4G179500, AALP_AA8G166000, AALP_AA2G027600, AALP_AA7G220500, AALP_AA3G265200, AALP_AA1G259400, AALP_AA2G119000, AALP_AA1G028500, AALP_AA4G001600, AALP_AA1G227400, AALP_AA1G188800, AALP_AA1G143000, AALP_AA1G250200, AALP_AA8G120800, AALP_AA8G444800, AALP_AA4G027900, AALP_AA5G220000, AALP_AA8G300100, AALP_AA2G222900,
AALP_AA1G179900, AALP_AA3G199600, AALP_AA7G172100, AALP_AA3G125500, AALP_AA7G234100, AALP_AA1G035100, AALP_AA1G270700, AALP_AA8G095100, AALP_AA7G027300, AALP_AA1G009000, AALP_AA1G211900, AALP_AA5G148000, AALP_AAs55729U000200, AALP_AA4G032800, AALP_AA2G238000, AALP_AA4G088500, AALP_AA6G335400, AALP_AA1G347600, AALP_AAs68488U001100, AALP_AA3G092200, AALP_AA1G199700, AALP_AA6G202400, AALP_AA2G218600, AALP_AA2G197400, AALP_AA5G272700,
AALP_AA8G013800, AALP_AA3G007500, AALP_AA2G206900, AALP_AA5G259300, AALP_AA2G100200, AALP_AA1G251500, AALP_AA1G268600, AALP_AA8G288800, AALP_AA1G019300, AALP_AA1G184000, AALP_AA1G254800, AALP_AA1G324700, AALP_AA8G314000, AALP_AA8G136400, AALP_AA8G505500, AALP_AA8G226000, AALP_AA8G498500, AALP_AA4G191600, AALP_AA1G292300, AALP_AA7G076000, AALP_AA1G317400, AALP_AA8G487400, AALP_AA1G040100, AALP_AA6G016300, AALP_AA3G109800,
AALP_AA8G510500, AALP_AA8G076500, AALP_AA8G321800, AALP_AA4G256400, AALP_AA5G017900, AALP_AA3G153600, AALP_AA4G120600, AALP_AA6G353600, AALP_AA8G375200, AALP_AA5G158700, AALP_AA7G127200, AALP_AA7G076200, AALP_AA2G192600, AALP_AA3G219800, AALP_AA3G108100, AALP_AA1G151300, AALP_AA3G214100, AALP_AA5G181700, AALP_AA2G215400, AALP_AA1G326600, AALP_AA3G132100, AALP_AA8G263100, AALP_AA7G174400, AALP_AA5G238900, AALP_AA5G116500,
AALP_AAs74635U001100, AALP_AA1G318100, AALP_AAs41929U000100, AALP_AA5G235200, AALP_AA5G053400, AALP_AA8G477100, AALP_AA8G337900, AALP_AA8G131400, AALP_AA3G085100, AALP_AA8G429500, AALP_AA6G262900, AALP_AA4G243600, AALP_AA3G320200, AALP_AA5G110900, AALP_AA3G229300

Targets with a motif in a conserved element (235):
AALP_AA1G001900, AALP_AA1G011200, AALP_AA1G018900, AALP_AA1G027000, AALP_AA1G029500, AALP_AA1G029700, AALP_AA1G056200, AALP_AA1G066500, AALP_AA1G094100, AALP_AA1G108500, AALP_AA1G111200, AALP_AA1G114500, AALP_AA1G115400, AALP_AA1G119700, AALP_AA1G131100, AALP_AA1G137500, AALP_AA1G157800, AALP_AA1G157900, AALP_AA1G158000, AALP_AA1G160900, AALP_AA1G161700, AALP_AA1G169300, AALP_AA1G176900, AALP_AA1G207500, AALP_AA1G212100,
AALP_AA1G227200, AALP_AA1G272400, AALP_AA1G304300, AALP_AA1G312000, AALP_AA2G017500, AALP_AA2G030600, AALP_AA2G097000, AALP_AA2G102700, AALP_AA2G135600, AALP_AA2G135700, AALP_AA2G227800, AALP_AA2G229400, AALP_AA2G231000, AALP_AA2G238200, AALP_AA2G245600, AALP_AA2G252400, AALP_AA2G252500, AALP_AA2G252800, AALP_AA2G257300, AALP_AA3G004700, AALP_AA3G004800, AALP_AA3G008500, AALP_AA3G009000, AALP_AA3G021000, AALP_AA3G032400,
AALP_AA3G041300, AALP_AA3G062800, AALP_AA3G070900, AALP_AA3G083000, AALP_AA3G089600, AALP_AA3G111800, AALP_AA3G131300, AALP_AA3G137400, AALP_AA3G144800, AALP_AA3G151600, AALP_AA3G160200, AALP_AA3G162500, AALP_AA3G162600, AALP_AA3G175600, AALP_AA3G183000, AALP_AA3G202100, AALP_AA3G212300, AALP_AA3G277800, AALP_AA3G284400, AALP_AA3G286200, AALP_AA3G301000, AALP_AA3G305900, AALP_AA3G321900, AALP_AA3G341600, AALP_AA3G347200,
AALP_AA3G373400, AALP_AA4G001500, AALP_AA4G001700, AALP_AA4G020100, AALP_AA4G051700, AALP_AA4G057300, AALP_AA4G057900, AALP_AA4G062600, AALP_AA4G064500, AALP_AA4G075800, AALP_AA4G089800, AALP_AA4G090900, AALP_AA4G105300, AALP_AA4G130400, AALP_AA4G139600, AALP_AA4G183900, AALP_AA4G201400, AALP_AA4G202200, AALP_AA4G243300, AALP_AA4G250200, AALP_AA5G001100, AALP_AA5G001300, AALP_AA5G026700, AALP_AA5G042500, AALP_AA5G042600,
AALP_AA5G066800, AALP_AA5G078200, AALP_AA5G088200, AALP_AA5G088300, AALP_AA5G124700, AALP_AA5G130500, AALP_AA5G136200, AALP_AA5G144200, AALP_AA5G166300, AALP_AA5G172700, AALP_AA5G204500, AALP_AA5G205500, AALP_AA5G205600, AALP_AA5G222800, AALP_AA5G226500, AALP_AA5G226600, AALP_AA5G243000, AALP_AA5G246100, AALP_AA5G252200, AALP_AA5G252300, AALP_AA5G289800, AALP_AA5G290100, AALP_AA5G290400, AALP_AA6G002900, AALP_AA6G038500,
AALP_AA6G051300, AALP_AA6G056100, AALP_AA6G057300, AALP_AA6G062800, AALP_AA6G067900, AALP_AA6G086500, AALP_AA6G097300, AALP_AA6G125500, AALP_AA6G162800, AALP_AA6G183800, AALP_AA6G218100, AALP_AA6G219200, AALP_AA6G227000, AALP_AA6G251100, AALP_AA6G253000, AALP_AA6G263000, AALP_AA6G276000, AALP_AA6G277400, AALP_AA6G291600, AALP_AA6G293200, AALP_AA6G322400, AALP_AA6G328500, AALP_AA6G330500, AALP_AA6G351000, AALP_AA6G355800,
AALP_AA7G003800, AALP_AA7G003900, AALP_AA7G033700, AALP_AA7G065900, AALP_AA7G068400, AALP_AA7G076100, AALP_AA7G109300, AALP_AA7G109900, AALP_AA7G114400, AALP_AA7G123500, AALP_AA7G161600, AALP_AA7G171000, AALP_AA7G173500, AALP_AA7G186000, AALP_AA7G198500, AALP_AA7G213100, AALP_AA7G217900, AALP_AA7G218500, AALP_AA7G218600, AALP_AA7G219200, AALP_AA7G273700, AALP_AA7G277100, AALP_AA8G000200, AALP_AA8G000300, AALP_AA8G012200,
AALP_AA8G012300, AALP_AA8G032000, AALP_AA8G068800, AALP_AA8G070100, AALP_AA8G079500, AALP_AA8G083200, AALP_AA8G118800, AALP_AA8G131300, AALP_AA8G134200, AALP_AA8G154900, AALP_AA8G160500, AALP_AA8G164400, AALP_AA8G171100, AALP_AA8G209000, AALP_AA8G210700, AALP_AA8G211000, AALP_AA8G226400, AALP_AA8G226500, AALP_AA8G226900, AALP_AA8G232800, AALP_AA8G235300, AALP_AA8G243400, AALP_AA8G251400, AALP_AA8G262600, AALP_AA8G263800,
AALP_AA8G288400, AALP_AA8G308100, AALP_AA8G324300, AALP_AA8G325700, AALP_AA8G328300, AALP_AA8G332800, AALP_AA8G337200, AALP_AA8G340000, AALP_AA8G342100, AALP_AA8G352500, AALP_AA8G356900, AALP_AA8G363000, AALP_AA8G371200, AALP_AA8G380000, AALP_AA8G380100, AALP_AA8G382900, AALP_AA8G392300, AALP_AA8G397100, AALP_AA8G405000, AALP_AA8G449200, AALP_AA8G450300, AALP_AA8G453900, AALP_AA8G454600, AALP_AA8G468300, AALP_AA8G493000,
AALP_AA8G512500, AALP_AA8G514100, AALP_AA8G516900, AALP_AAs42393U000600, AALP_AAs45999U000900, AALP_AAs47067U000200, AALP_AAs47561U000800, AALP_AAs51720U000500, AALP_AAs52369U000300, AALP_AAs52747U000200
